Glutathione biosynthesis in Pseudomonas anguilliseptica

Class: Sulfur metabolism. Proteins placed by automatic annotation (unreviewed entries).

Sub-pathway: glutathione from L-cysteine and L-glutamate
Step 1 of 2: glutamate--cysteine ligase (EC 6.3.2.2). Genes: gshA (SAMN05421553_2084, A0A1H4Y7R0)
  L-cysteine + L-glutamate + ATP = gamma-L-glutamyl-L-cysteine + ADP + phosphate + H(+) [RHEA:13285]
Step 2 of 2: glutathione synthase (EC 6.3.2.3). Genes: gshB (SAMN05421553_2239, A0A1H4YVN7)
  gamma-L-glutamyl-L-cysteine + glycine + ATP = glutathione + ADP + phosphate + H(+) [RHEA:13557]
